Organism: Pontibacterium sinense. Proteins placed by automatic annotation (unreviewed entries).

Sub-pathway: IMP from 5-formamido-1-(5-phospho-D-ribosyl)imidazole-4-carboxamide
Step 1 of 1: IMP cyclohydrolase (EC 3.5.4.10); phosphoribosylaminoimidazolecarboxamide formyltransferase (EC 2.1.2.3). Genes: purH (IOQ59_18215, A0A8J7FH20)
  IMP + H2O = 5-formamido-1-(5-phospho-D-ribosyl)imidazole-4-carboxamide [RHEA:18445]
  (6R)-10-formyltetrahydrofolate + 5-amino-1-(5-phospho-beta-D-ribosyl)imidazole-4-carboxamide = 5-formamido-1-(5-phospho-D-ribosyl)imidazole-4-carboxamide + (6S)-5,6,7,8-tetrahydrofolate [RHEA:22192]

Sub-pathway: N(1)-(5-phospho-D-ribosyl)glycinamide from 5-phospho-alpha-D-ribose 1-diphosphate
Step 1 of 2: amidophosphoribosyltransferase (EC 2.4.2.14). Genes: purF (IOQ59_02990, A0A8J7JY99)
  5-phospho-beta-D-ribosylamine + L-glutamate + diphosphate = 5-phospho-alpha-D-ribose 1-diphosphate + L-glutamine + H2O [RHEA:14905]
Step 2 of 2: phosphoribosylamine--glycine ligase (EC 6.3.4.13). Genes: purD (IOQ59_18210, A0A8J7K6X4)
  5-phospho-beta-D-ribosylamine + glycine + ATP = N(1)-(5-phospho-beta-D-ribosyl)glycinamide + ADP + phosphate + H(+) [RHEA:17453]

Sub-pathway: N(2)-formyl-N(1)-(5-phospho-D-ribosyl)glycinamide from N(1)-(5-phospho-D-ribosyl)glycinamide (10-formyl THF route)
Step 1 of 1: phosphoribosylglycinamide formyltransferase 1 (EC 2.1.2.2). Genes: purN (IOQ59_09675, A0A8J7K6V5)
  N(1)-(5-phospho-beta-D-ribosyl)glycinamide + (6R)-10-formyltetrahydrofolate = N(2)-formyl-N(1)-(5-phospho-beta-D-ribosyl)glycinamide + (6S)-5,6,7,8-tetrahydrofolate + H(+) [RHEA:15053]

Sub-pathway: N(2)-formyl-N(1)-(5-phospho-D-ribosyl)glycinamide from N(1)-(5-phospho-D-ribosyl)glycinamide (formate route)
Step 1 of 1: phosphoribosylglycinamide formyltransferase 2 (EC 6.3.1.21). Genes: purT (IOQ59_05325, A0A8J7K5A2)
  N(1)-(5-phospho-beta-D-ribosyl)glycinamide + formate + ATP = N(2)-formyl-N(1)-(5-phospho-beta-D-ribosyl)glycinamide + ADP + phosphate + H(+) [RHEA:24829]

Sub-pathway: 5-amino-1-(5-phospho-D-ribosyl)imidazole from N(2)-formyl-N(1)-(5-phospho-D-ribosyl)glycinamide
Step 1 of 2: phosphoribosylformylglycinamidine synthase (EC 6.3.5.3). Genes: purL (IOQ59_04435, A0A8J7F7G1)
  N(2)-formyl-N(1)-(5-phospho-beta-D-ribosyl)glycinamide + L-glutamine + ATP + H2O = 2-formamido-N(1)-(5-O-phospho-beta-D-ribosyl)acetamidine + L-glutamate + ADP + phosphate + H(+) [RHEA:17129]
Step 2 of 2: phosphoribosylformylglycinamidine cyclo-ligase (EC 6.3.3.1). Genes: purM (IOQ59_09680, A0A8J7FNB3)
  2-formamido-N(1)-(5-O-phospho-beta-D-ribosyl)acetamidine + ATP = 5-amino-1-(5-phospho-beta-D-ribosyl)imidazole + ADP + phosphate + H(+) [RHEA:23032]

Sub-pathway: 5-amino-1-(5-phospho-D-ribosyl)imidazole-4-carboxylate from 5-amino-1-(5-phospho-D-ribosyl)imidazole (N5-CAIR route)
Step 2 of 2: 5-(carboxyamino)imidazole ribonucleotide mutase (EC 5.4.99.18). Genes: purE (IOQ59_16655, A0A8J7FMA3)
  5-carboxyamino-1-(5-phospho-D-ribosyl)imidazole + H(+) = 5-amino-1-(5-phospho-D-ribosyl)imidazole-4-carboxylate [RHEA:13193]

Sub-pathway: 5-amino-1-(5-phospho-D-ribosyl)imidazole-4-carboxamide from 5-amino-1-(5-phospho-D-ribosyl)imidazole-4-carboxylate
Step 1 of 2: phosphoribosylaminoimidazolesuccinocarboxamide synthase (EC 6.3.2.6). Genes: purC (IOQ59_19760, A0A8J7FGV1)
  5-amino-1-(5-phospho-D-ribosyl)imidazole-4-carboxylate + L-aspartate + ATP = (2S)-2-[5-amino-1-(5-phospho-beta-D-ribosyl)imidazole-4-carboxamido]succinate + ADP + phosphate + 2 H(+) [RHEA:22628]
Step 2 of 2: adenylosuccinate lyase (EC 4.3.2.2). Genes: purB (IOQ59_16325, A0A8J7FJ68)
  (2S)-2-[5-amino-1-(5-phospho-beta-D-ribosyl)imidazole-4-carboxamido]succinate = 5-amino-1-(5-phospho-beta-D-ribosyl)imidazole-4-carboxamide + fumarate [RHEA:23920]
  N(6)-(1,2-dicarboxyethyl)-AMP = fumarate + AMP [RHEA:16853]

Sub-pathway: formate from 10-formyl-5,6,7,8-tetrahydrofolate
Step 1 of 1: formyltetrahydrofolate deformylase (EC 3.5.1.10). Genes: purU (IOQ59_14375, A0A8J7FLJ3), purU (IOQ59_13905, A0A8J7FQY4), purU (IOQ59_08990, A0A8J7FU50), purU (IOQ59_13395, A0A8J7KAP1)
  (6R)-10-formyltetrahydrofolate + H2O = (6S)-5,6,7,8-tetrahydrofolate + formate + H(+) [RHEA:19833]

Pathway: IMP biosynthesis via de novo pathway (purine metabolism) in Pontibacterium sinense.
